ecModel_batch_improved (Yeast-Species-GEMs, ec_Tetrapisispora_blattae_GEM): Purine metabolism
Organism: Henningerozyma blattae
112 reactions and 51 genes.

1. adenosine kinase (r_0142), EC 2.7.1.20
   adenosine + ATP -> ADP + AMP + H+  (cytoplasm)
   Genes: I2H9I0_TETBL

2. adenosine monophosphate deaminase (r_0143), EC 3.5.4.6
   AMP + H+ + H2O -> ammonium + IMP  (cytoplasm)
   Genes: I2H0V4_TETBL or I2H4N8_TETBL

3. inosine monophosphate cyclohydrolase (reversible) (r_0570_REV), EC 2.1.2.3, 3.5.4.10
   H2O + IMP -> phosphoribosyl-formamido-carboxamide  (cytoplasm)
   Genes: I2H7H6_TETBL or I2H046_TETBL

4. inosine monophosphate cyclohydrolase (r_0570), EC 2.1.2.3, 3.5.4.10
   phosphoribosyl-formamido-carboxamide -> H2O + IMP  (cytoplasm)
   Genes: I2H7H6_TETBL or I2H046_TETBL

5. 5'-nucleotidase (IMP) (No1) (r_0077No1)
   H2O + IMP + 3.3347e-07 prot_I2H2T2 -> inosine + phosphate  (cytoplasm)
   Genes: I2H2T2_TETBL

6. inosine phosphorylase (No1) (r_0951No1)
   inosine + phosphate + 2.3343e-06 prot_I2H5X6 -> alpha-D-ribose 1-phosphate(2-) + hypoxanthine  (cytoplasm)
   Genes: I2H5X6_TETBL

7. phosphopentomutase (r_0907), EC 5.4.2.2, 5.4.2.7
   alpha-D-ribose 1-phosphate(2-) -> ribose-5-phosphate  (cytoplasm)
   Genes: I2H014_TETBL or I2H8U6_TETBL or I2GYG4_TETBL

8. phosphoribosylpyrophosphate synthetase (r_0916), EC 2.7.6.1
   ATP + ribose-5-phosphate -> AMP + H+ + PRPP  (cytoplasm)
   Genes: (I2H9B4_TETBL and I2H2G6_TETBL) or (I2H9B4_TETBL and I2H8V7_TETBL) or (I2H2G6_TETBL and I2H5H5_TETBL) or (I2H0X1_TETBL and I2H2G6_TETBL) or (I2H0X1_TETBL and I2H8V7_TETBL)

9. adenine phosphoribosyltransferase (r_0139), EC 2.4.2.7
   adenine + PRPP -> AMP + diphosphate  (cytoplasm)
   Genes: I2H4Q4_TETBL

10. guanine phosphoribosyltransferase (r_0527), EC 2.4.2.8
   guanine + PRPP -> diphosphate + GMP  (cytoplasm)
   Genes: I2GV96_TETBL

11. guanylate kinase (r_0528), EC 2.7.4.8
   ATP + GMP -> ADP + GDP  (cytoplasm)
   Genes: I2H4P3_TETBL

12. guanylate kinase (GMP:dATP) (r_0529), EC 2.7.4.8
   dATP + GMP -> dADP + GDP  (cytoplasm)
   Genes: I2H4P3_TETBL

13. guanylate kinase (GMP:dATP) (reversible) (r_0529_REV), EC 2.7.4.8
   dADP + GDP -> dATP + GMP  (cytoplasm)
   Genes: I2H4P3_TETBL

14. nucleoside diphosphate kinase (No1) (r_0796No1)
   ATP + dADP + 1.3323e-07 prot_I2GUT2 -> ADP + dATP  (cytoplasm)
   Genes: I2GUT2_TETBL

15. hypoxanthine phosphoribosyltransferase (Hypoxanthine) (r_0562), EC 2.4.2.8
   hypoxanthine + PRPP -> diphosphate + IMP  (cytoplasm)
   Genes: I2GV96_TETBL

16. adenylosuccinate synthase (No1) (r_0153No1)
   GTP + IMP + L-aspartate + 5.0505e-05 prot_I2H6H2 -> adenylo-succinate + GDP + 2 H+ + phosphate  (cytoplasm)
   Genes: I2H6H2_TETBL

17. adenylosuccinate lyase (No1) (r_0152No1)
   adenylo-succinate + 0.00015964 prot_I2GWW9 -> AMP + fumarate  (cytoplasm)
   Genes: I2GWW9_TETBL

18. adenylosuccinate lyase (reversible) (No1) (r_0152_REVNo1)
   AMP + fumarate + 0.00015964 prot_I2GWW9 -> adenylo-succinate  (cytoplasm)
   Genes: I2GWW9_TETBL

19. IMP dehydrogenase (No1) (r_0565No1)
   H2O + IMP + NAD + 0.0092593 prot_I2H559 -> H+ + NADH + xanthosine-5-phosphate  (cytoplasm)
   Genes: I2H559_TETBL

20. GMP synthase (r_0514), EC 6.3.5.2
   ATP + H2O + L-glutamine + xanthosine-5-phosphate -> AMP + diphosphate + GMP + 2 H+ + L-glutamate  (cytoplasm)
   Genes: I2H2L6_TETBL

21. phosphoribosylpyrophosphate amidotransferase (No1) (r_0915No1)
   H2O + L-glutamine + PRPP + 0.0023148 prot_I2H288 -> 5-phosphoribosylamine + diphosphate + L-glutamate  (cytoplasm)
   Genes: I2H288_TETBL

22. phosphoribosylglycinamidine synthetase (r_0914), EC 6.3.3.1, 6.3.4.13
   5-phosphoribosylamine + ATP + L-glycine -> 5-phospho-ribosyl-glycineamide + ADP + H+ + phosphate  (cytoplasm)
   Genes: I2H3Y7_TETBL

23. glycinamide ribotide transformylase (r_0499), EC 2.1.2.2
   10-formyl-THF + 5-phospho-ribosyl-glycineamide -> 5'-phosphoribosyl-N-formylglycineamide + H+ + THF  (cytoplasm)
   Genes: I2H2T0_TETBL

24. 5'-phosphoribosylformyl glycinamidine synthetase (r_0079), EC 6.3.5.3
   5'-phosphoribosyl-N-formylglycineamide + ATP + H2O + L-glutamine -> 5'-phosphoribosyl-N-formylglycineamidine + ADP + H+ + L-glutamate + phosphate  (cytoplasm)
   Genes: I2GWW2_TETBL

25. phopshoribosylaminoimidazole synthetase (r_0855), EC 6.3.3.1, 6.3.4.13
   5'-phosphoribosyl-N-formylglycineamidine + ATP -> 5'-phosphoribosyl-5-aminoimidazole + ADP + 2 H+ + phosphate  (cytoplasm)
   Genes: I2H3Y7_TETBL

26. phosphoribosylaminoimidazole-carboxylase (No1) (r_0911No1)
   5'-phosphoribosyl-5-aminoimidazole + ATP + CO2 + H2O + 6.9444e-06 prot_I2GVB5 -> ADP + H+ + phosphate + phosphoribosyl-carboxy-aminoimidazole  (cytoplasm)
   Genes: I2GVB5_TETBL

27. phosphoribosyl amino imidazolesuccinocarbozamide synthetase (r_0908), EC 6.3.2.6
   ATP + L-aspartate + phosphoribosyl-carboxy-aminoimidazole -> 5'-phosphoribosyl-4-(N-succinocarboxamide)-5-aminoimidazole + ADP + H+ + phosphate  (cytoplasm)
   Genes: I2H6M6_TETBL

28. adenylosuccinate lyase (AICAR) (No1) (r_0151No1)
   5'-phosphoribosyl-4-(N-succinocarboxamide)-5-aminoimidazole + 0.00015964 prot_I2GWW9 -> AICAR + fumarate  (cytoplasm)
   Genes: I2GWW9_TETBL

29. phosphoribosylaminoimidazolecarboxamide formyltransferase (r_0912), EC 2.1.2.3, 3.5.4.10
   10-formyl-THF + AICAR -> phosphoribosyl-formamido-carboxamide + THF  (cytoplasm)
   Genes: I2H7H6_TETBL or I2H046_TETBL

30. phosphoribosylaminoimidazolecarboxamide formyltransferase (reversible) (r_0912_REV), EC 2.1.2.3, 3.5.4.10
   phosphoribosyl-formamido-carboxamide + THF -> 10-formyl-THF + AICAR  (cytoplasm)
   Genes: I2H7H6_TETBL or I2H046_TETBL

31. phosphopentomutase (reversible) (r_0907_REV), EC 5.4.2.2, 5.4.2.7
   ribose-5-phosphate -> alpha-D-ribose 1-phosphate(2-)  (cytoplasm)
   Genes: I2H014_TETBL or I2H8U6_TETBL or I2GYG4_TETBL

32. guanosine phosphorylase (reversible) (No1) (r_0949_REVNo1)
   alpha-D-ribose 1-phosphate(2-) + guanine + 1.7581e-06 prot_I2H5X6 -> guanosine + phosphate  (cytoplasm)
   Genes: I2H5X6_TETBL

33. guanosine phosphorylase (No1) (r_0949No1)
   guanosine + phosphate + 4.7081e-06 prot_I2H5X6 -> alpha-D-ribose 1-phosphate(2-) + guanine  (cytoplasm)
   Genes: I2H5X6_TETBL

34. inosine phosphorylase (reversible) (No1) (r_0951_REVNo1)
   alpha-D-ribose 1-phosphate(2-) + hypoxanthine + 2.1872e-06 prot_I2H5X6 -> inosine + phosphate  (cytoplasm)
   Genes: I2H5X6_TETBL

35. adenylate cyclase (r_0147), EC 4.6.1.1
   ATP -> 3',5'-cyclic AMP + diphosphate  (cytoplasm)
   Genes: I2H1B4_TETBL or I2H208_TETBL

36. 3',5'-cyclic-nucleotide phosphodiesterase (arm) (arm_r_0033)
   3',5'-cyclic AMP + H2O -> pmet_r_0033  (cytoplasm)
   Genes: I2H3X8_TETBL or I2GVT6_TETBL

37. 3',5'-cyclic-nucleotide phosphodiesterase (No1) (r_0033No1)
   pmet_r_0033 + 1.3228e-05 prot_I2H3X8 -> AMP + H+  (cytoplasm)
   Genes: I2H3X8_TETBL

38. 3',5'-cyclic-nucleotide phosphodiesterase (No2) (r_0033No2)
   pmet_r_0033 + 1.3228e-05 prot_I2GVT6 -> AMP + H+  (cytoplasm)
   Genes: I2GVT6_TETBL

39. ATP adenylyltransferase (r_0222), EC 2.7.7.5, 2.7.7.53
   ADP + ATP + H+ -> P(1),P(4)-bis(5'-adenosyl) tetraphosphate + phosphate  (cytoplasm)
   Genes: I2GVZ2_TETBL

40. Ap4A hydrolase (r_0204), EC 3.6.1.29
   H2O + P(1),P(4)-bis(5'-adenosyl) tetraphosphate -> 2 ADP + 2 H+  (cytoplasm)
   Genes: I2H195_TETBL

41. ATP adenylyltransferase (r_0223), EC 2.7.7.5, 2.7.7.53
   ADP + GTP + H+ -> P1-(5'-adenosyl),P4-(5'-guanosyl) tetraphosphate + phosphate  (cytoplasm)
   Genes: I2GVZ2_TETBL

42. ATP adenylyltransferase (r_0224), EC 2.7.7.5, 2.7.7.53
   GDP + GTP + H+ -> P(1),P(4)-bis(5'-guanosyl) tetraphosphate + phosphate  (cytoplasm)
   Genes: I2GVZ2_TETBL

43. ATPase, cytosolic (r_0227), EC 3.6.1.5, 3.6.3.6
   ATP [cytoplasm] + H2O [cytoplasm] -> ADP [cytoplasm] + H+ [extracellular] + phosphate [cytoplasm]
   Genes: I2GUV4_TETBL

44. nucleoside diphosphatase (r_0788), EC 3.6.1.5
   ADP + H2O -> AMP + H+ + phosphate  (cytoplasm)
   Genes: I2GUV4_TETBL

45. nucleoside diphosphatase (r_0789), EC 3.6.1.5
   GDP + H2O -> GMP + H+ + phosphate  (cytoplasm)
   Genes: I2GUV4_TETBL

46. nucleoside diphosphatase (r_0790), EC 3.6.1.5
   H2O + UDP -> H+ + phosphate + UMP  (cytoplasm)
   Genes: I2GUV4_TETBL

47. nucleoside triphosphatase (r_0804), EC 3.6.1.5
   GTP + H2O -> GDP + H+ + phosphate  (cytoplasm)
   Genes: I2H4E6_TETBL or I2GUV4_TETBL or I2H867_TETBL or I2GZB9_TETBL

48. sulfate adenylyltransferase (r_1025), EC 2.7.7.4
   ATP + H+ + sulphate -> 5'-adenylyl sulfate + diphosphate  (cytoplasm)
   Genes: I2GZN6_TETBL

49. adenylyl-sulfate kinase (No1) (r_0154No1)
   5'-adenylyl sulfate + ATP + 6.3131e-05 prot_I2GZ20 -> 3'-phospho-5'-adenylyl sulfate + ADP + H+  (cytoplasm)
   Genes: I2GZ20_TETBL

50. sulfate adenylyltransferase (ADP) (r_1026), EC 2.7.7.5, 2.7.7.53
   ADP + H+ + sulphate -> 5'-adenylyl sulfate + phosphate  (cytoplasm)
   Genes: I2GVZ2_TETBL

51. Ap4A hydrolase (reversible) (r_0204_REV), EC 3.6.1.29
   2 ADP + 2 H+ -> H2O + P(1),P(4)-bis(5'-adenosyl) tetraphosphate  (cytoplasm)
   Genes: I2H195_TETBL

52. 3',5'-cyclic-nucleotide phosphodiesterase (No1) (r_0034No1)
   3',5'-cyclic dAMP + H2O + 1.3228e-05 prot_I2GVT6 -> dAMP + H+  (cytoplasm)
   Genes: I2GVT6_TETBL

53. 3',5'-cyclic-nucleotide phosphodiesterase (No1) (r_0035No1)
   3',5'-cyclic IMP + H2O + 1.3228e-05 prot_I2GVT6 -> H+ + IMP  (cytoplasm)
   Genes: I2GVT6_TETBL

54. 3',5'-cyclic-nucleotide phosphodiesterase (No1) (r_0036No1)
   3',5'-cyclic GMP + H2O + 1.3228e-05 prot_I2GVT6 -> GMP + H+  (cytoplasm)
   Genes: I2GVT6_TETBL

55. 3',5'-cyclic-nucleotide phosphodiesterase (No1) (r_0037No1)
   3',5'-cyclic CMP + H2O + 1.3228e-05 prot_I2GVT6 -> CMP + H+  (cytoplasm)
   Genes: I2GVT6_TETBL

56. adenine deaminase (No1) (r_0138No1)
   adenine + H+ + H2O + 5.0505e-05 prot_I2H2D2 -> ammonium + hypoxanthine  (cytoplasm)
   Genes: I2H2D2_TETBL

57. adenosine deaminase (No1) (r_0140No1)
   adenosine + H+ + H2O + 5.0505e-05 prot_I2H2D2 -> ammonium + inosine  (cytoplasm)
   Genes: I2H2D2_TETBL

58. adenylate kinase (arm) (arm_r_0148)
   AMP + ATP -> pmet_r_0148  (cytoplasm)
   Genes: I2H411_TETBL or I2H967_TETBL

59. adenylate kinase (No1) (r_0148No1)
   pmet_r_0148 + 5.5556e-06 prot_I2H411 -> 2 ADP  (cytoplasm)
   Genes: I2H411_TETBL

60. adenylate kinase (No2) (r_0148No2)
   pmet_r_0148 + 5.5556e-06 prot_I2H967 -> 2 ADP  (cytoplasm)
   Genes: I2H967_TETBL

61. adenylate kinase (No1) (r_0149No1)
   AMP [mitochondrion] + ATP [mitochondrion] + 2.3742e-06 prot_I2H6B7 [cytoplasm] -> 2 ADP [mitochondrion]
   Genes: I2H6B7_TETBL

62. adenylate kinase (GTP) (No1) (r_0150No1)
   AMP [mitochondrion] + GTP [mitochondrion] + 2.3742e-06 prot_I2H6B7 [cytoplasm] -> ADP [mitochondrion] + GDP [mitochondrion]
   Genes: I2H6B7_TETBL

63. deoxyadenosine deaminase (No1) (r_0328No1)
   2'-deoxyadenosine + H+ + H2O + 5.0505e-05 prot_I2H2D2 -> 2'-deoxyinosine + ammonium  (cytoplasm)
   Genes: I2H2D2_TETBL

64. nucleoside diphosphate kinase (No1) (r_0799No1)
   ATP + dTDP + 2.0886e-05 prot_I2GUT2 -> ADP + dTTP  (cytoplasm)
   Genes: I2GUT2_TETBL

65. nucleoside diphosphate kinase (No1) (r_0800No1)
   ATP + GDP + 1.3323e-07 prot_I2GUT2 -> ADP + GTP  (cytoplasm)
   Genes: I2GUT2_TETBL

66. nucleoside-diphosphate kinase (ATP:UDP) (No1) (r_0811No1)
   ATP + UDP + 1.3323e-07 prot_I2GUT2 -> ADP + UTP  (cytoplasm)
   Genes: I2GUT2_TETBL

67. nucleoside triphosphatase (r_0805), EC 3.6.1.5
   H2O + UTP -> H+ + phosphate + UDP  (cytoplasm)
   Genes: I2GUV4_TETBL

68. purine-nucleoside phosphorylase (No1) (r_0943No1)
   nicotinamide ribose + phosphate + 4.9603e-06 prot_I2H207 + 4.9603e-06 prot_I2H2T7 + 4.9603e-06 prot_I2H5X6 -> alpha-D-ribose 1-phosphate(2-) + H+ + nicotinamide  (cytoplasm)
   Genes: I2H2T7_TETBL and I2H207_TETBL and I2H5X6_TETBL

69. pyruvate kinase (No1) (r_0962No1)
   ADP + H+ + phosphoenolpyruvate + 1.1973e-06 prot_I2GVU3 -> ATP + pyruvate  (cytoplasm)
   Genes: I2GVU3_TETBL

70. ribonucleotide reductase (arm) (arm_r_0974)
   ADP + TRX1 -> pmet_r_0974  (cytoplasm)
   Genes: I2H9S9_TETBL or I2H9S9_TETBL or I2H801_TETBL or I2H800_TETBL

71. ribonucleotide reductase (No1) (r_0974No1)
   pmet_r_0974 + 0.00095785 prot_I2H9S9 -> dADP + H2O + TRX1 disulphide  (cytoplasm)
   Genes: I2H9S9_TETBL

72. ribonucleotide reductase (No2) (r_0974No2)
   pmet_r_0974 + 0.00095785 prot_I2H801 -> dADP + H2O + TRX1 disulphide  (cytoplasm)
   Genes: I2H9S9_TETBL

73. ribonucleotide reductase (No3) (r_0974No3)
   pmet_r_0974 + 0.00095785 prot_I2H800 -> dADP + H2O + TRX1 disulphide  (cytoplasm)
   Genes: I2H801_TETBL

74. ribonucleotide reductase (arm) (arm_r_0975)
   ADP + TRX1 -> pmet_r_0975  (nucleus)
   Genes: I2H9S9_TETBL or I2H9S9_TETBL or I2H801_TETBL or I2H800_TETBL

75. ribonucleotide reductase (No1) (r_0975No1)
   0.00095785 prot_I2H9S9 [cytoplasm] + pmet_r_0975 [nucleus] -> dADP [nucleus] + H2O [nucleus] + TRX1 disulphide [nucleus]
   Genes: I2H9S9_TETBL

76. ribonucleotide reductase (No2) (r_0975No2)
   0.00095785 prot_I2H801 [cytoplasm] + pmet_r_0975 [nucleus] -> dADP [nucleus] + H2O [nucleus] + TRX1 disulphide [nucleus]
   Genes: I2H9S9_TETBL

77. ribonucleotide reductase (No3) (r_0975No3)
   0.00095785 prot_I2H800 [cytoplasm] + pmet_r_0975 [nucleus] -> dADP [nucleus] + H2O [nucleus] + TRX1 disulphide [nucleus]
   Genes: I2H801_TETBL

78. ribonucleotide reductase (arm) (arm_r_0977)
   CDP + TRX1 -> pmet_r_0977  (nucleus)
   Genes: I2H9S9_TETBL or I2H9S9_TETBL or I2H801_TETBL or I2H800_TETBL

79. ribonucleotide reductase (No1) (r_0977No1)
   0.00095785 prot_I2H9S9 [cytoplasm] + pmet_r_0977 [nucleus] -> dCDP [nucleus] + H2O [nucleus] + TRX1 disulphide [nucleus]
   Genes: I2H9S9_TETBL

80. ribonucleotide reductase (No2) (r_0977No2)
   0.00095785 prot_I2H801 [cytoplasm] + pmet_r_0977 [nucleus] -> dCDP [nucleus] + H2O [nucleus] + TRX1 disulphide [nucleus]
   Genes: I2H9S9_TETBL

81. ribonucleotide reductase (No3) (r_0977No3)
   0.00095785 prot_I2H800 [cytoplasm] + pmet_r_0977 [nucleus] -> dCDP [nucleus] + H2O [nucleus] + TRX1 disulphide [nucleus]
   Genes: I2H801_TETBL

82. ribonucleotide reductase (arm) (arm_r_0978)
   GDP + TRX1 -> pmet_r_0978  (cytoplasm)
   Genes: I2H9S9_TETBL or I2H9S9_TETBL or I2H801_TETBL or I2H800_TETBL

83. ribonucleotide reductase (No1) (r_0978No1)
   0.00095785 prot_I2H9S9 + pmet_r_0978 -> dGDP + H2O + TRX1 disulphide  (cytoplasm)
   Genes: I2H9S9_TETBL

84. deoxyguanylate kinase (dGMP:ATP) (reversible) (r_0330_REV), EC 2.7.4.8
   ADP + dGDP -> ATP + dGMP  (cytoplasm)
   Genes: I2H4P3_TETBL

85. deoxyguanylate kinase (dGMP:ATP) (r_0330), EC 2.7.4.8
   ATP + dGMP -> ADP + dGDP  (cytoplasm)
   Genes: I2H4P3_TETBL

86. nucleoside diphosphate kinase (No1) (r_0798No1)
   ATP + dGDP + 1.3323e-07 prot_I2GUT2 -> ADP + dGTP  (cytoplasm)
   Genes: I2GUT2_TETBL

87. ribonucleotide reductase (No2) (r_0978No2)
   0.00095785 prot_I2H801 + pmet_r_0978 -> dGDP + H2O + TRX1 disulphide  (cytoplasm)
   Genes: I2H9S9_TETBL

88. ribonucleotide reductase (No3) (r_0978No3)
   0.00095785 prot_I2H800 + pmet_r_0978 -> dGDP + H2O + TRX1 disulphide  (cytoplasm)
   Genes: I2H801_TETBL

89. ribonucleotide reductase (arm) (arm_r_0979)
   GDP + TRX1 -> pmet_r_0979  (nucleus)
   Genes: I2H9S9_TETBL or I2H9S9_TETBL or I2H801_TETBL or I2H800_TETBL

90. ribonucleotide reductase (No1) (r_0979No1)
   0.00095785 prot_I2H9S9 [cytoplasm] + pmet_r_0979 [nucleus] -> dGDP [nucleus] + H2O [nucleus] + TRX1 disulphide [nucleus]
   Genes: I2H9S9_TETBL

91. ribonucleotide reductase (No2) (r_0979No2)
   0.00095785 prot_I2H801 [cytoplasm] + pmet_r_0979 [nucleus] -> dGDP [nucleus] + H2O [nucleus] + TRX1 disulphide [nucleus]
   Genes: I2H9S9_TETBL

92. ribonucleotide reductase (No3) (r_0979No3)
   0.00095785 prot_I2H800 [cytoplasm] + pmet_r_0979 [nucleus] -> dGDP [nucleus] + H2O [nucleus] + TRX1 disulphide [nucleus]
   Genes: I2H801_TETBL

93. adenylate kinase (GTP) (reversible) (No1) (r_0150_REVNo1)
   ADP [mitochondrion] + GDP [mitochondrion] + 2.3742e-06 prot_I2H6B7 [cytoplasm] -> AMP [mitochondrion] + GTP [mitochondrion]
   Genes: I2H6B7_TETBL

94. nucleoside diphosphatase (r_0792), EC 3.6.1.5
   CDP + H2O -> CMP + H+ + phosphate  (cytoplasm)
   Genes: I2GUV4_TETBL

95. nucleoside diphosphatase (r_0793), EC 3.6.1.5
   H2O + IDP -> H+ + IMP + phosphate  (cytoplasm)
   Genes: I2GUV4_TETBL

96. nucleoside triphosphatase (r_0806), EC 3.6.1.5
   CTP + H2O -> CDP + H+ + phosphate  (cytoplasm)
   Genes: I2GUV4_TETBL

97. nucleoside diphosphate kinase (No1) (r_0795No1)
   ATP + CDP + 1.3323e-07 prot_I2GUT2 -> ADP + CTP  (cytoplasm)
   Genes: I2GUT2_TETBL

98. ribonucleotide reductase (arm) (arm_r_0976)
   CDP + TRX1 -> pmet_r_0976  (cytoplasm)
   Genes: I2H9S9_TETBL or I2H9S9_TETBL or I2H801_TETBL or I2H800_TETBL

99. ribonucleotide reductase (No1) (r_0976No1)
   0.00095785 prot_I2H9S9 + pmet_r_0976 -> dCDP + H2O + TRX1 disulphide  (cytoplasm)
   Genes: I2H9S9_TETBL

100. nucleoside diphosphate kinase (No1) (r_0797No1)
   ATP + dCDP + 1.3323e-07 prot_I2GUT2 -> ADP + dCTP  (cytoplasm)
   Genes: I2GUT2_TETBL

101. ribonucleotide reductase (No2) (r_0976No2)
   0.00095785 prot_I2H801 + pmet_r_0976 -> dCDP + H2O + TRX1 disulphide  (cytoplasm)
   Genes: I2H9S9_TETBL

102. ribonucleotide reductase (No3) (r_0976No3)
   0.00095785 prot_I2H800 + pmet_r_0976 -> dCDP + H2O + TRX1 disulphide  (cytoplasm)
   Genes: I2H801_TETBL

103. nucleoside triphosphatase (r_0807), EC 3.6.1.5
   H2O + ITP -> H+ + IDP + phosphate  (cytoplasm)
   Genes: I2GUV4_TETBL

104. nucleoside diphosphate kinase (No1) (r_0801No1)
   ATP + IDP + 1.3323e-07 prot_I2GUT2 -> ADP + ITP  (cytoplasm)
   Genes: I2GUT2_TETBL

105. phosphoglucomutase (r_0888), EC 5.4.2.2
   D-glucose 6-phosphate -> D-glucose 1-phosphate  (cytoplasm)
   Genes: I2H014_TETBL or I2H8U6_TETBL

106. phosphoglucomutase (reversible) (r_0888_REV), EC 5.4.2.2
   D-glucose 1-phosphate -> D-glucose 6-phosphate  (cytoplasm)
   Genes: I2H014_TETBL or I2H8U6_TETBL

107. nucleoside diphosphate kinase (No1) (r_0802No1)
   ATP + dIDP + 1.3323e-07 prot_I2GUT2 -> ADP + dITP  (cytoplasm)
   Genes: I2GUT2_TETBL

108. nucleoside diphosphate kinase (reversible) (No1) (r_0802_REVNo1)
   ADP + dITP + 2.0886e-05 prot_I2GUT2 -> ATP + dIDP  (cytoplasm)
   Genes: I2GUT2_TETBL

109. nucleoside diphosphate kinase (No1) (r_0803No1)
   ATP + dUDP + 1.3323e-07 prot_I2GUT2 -> ADP + dUTP  (cytoplasm)
   Genes: I2GUT2_TETBL

110. nucleoside diphosphate kinase (reversible) (No1) (r_0803_REVNo1)
   ADP + dUTP + 2.0886e-05 prot_I2GUT2 -> ATP + dUDP  (cytoplasm)
   Genes: I2GUT2_TETBL

111. guanosine phosphorylase (No1) (r_0950No1)
   guanosine [mitochondrion] + phosphate [mitochondrion] + 4.7081e-06 prot_I2H5X6 [cytoplasm] -> alpha-D-ribose 1-phosphate(2-) [mitochondrion] + guanine [mitochondrion]
   Genes: I2H5X6_TETBL

112. guanosine phosphorylase (reversible) (No1) (r_0950_REVNo1)
   alpha-D-ribose 1-phosphate(2-) [mitochondrion] + guanine [mitochondrion] + 1.7581e-06 prot_I2H5X6 [cytoplasm] -> guanosine [mitochondrion] + phosphate [mitochondrion]
   Genes: I2H5X6_TETBL